MapMan bin: RNA processing > RNA modification > tRNA maturation > tRNA methylation > tRNA guanine-methyltransferase (TRM1)
Species: Oryza sativa Japonica Group
Database: MapMan bin assignment (MapMan store resource 541)
Identifier: 16.2.4.12.6
Parent bin: RNA processing > RNA modification > tRNA maturation > tRNA methylation

Genes assigned to this bin (2):
- LOC4334353 (tRNA (guanine(26)-N(2))-dimethyltransferase 1)
- LOC4348435 (tRNA (guanine(26)-N(2))-dimethyltransferase 1)
